Glycolysis in Novacetimonas maltaceti

Class: Carbohydrate degradation. Proteins placed by automatic annotation (unreviewed entries).

Sub-pathway: D-glyceraldehyde 3-phosphate and glycerone phosphate from D-glucose
Step 2 of 4: glucose-6-phosphate isomerase (EC 5.3.1.9). Genes: tal (KMAL_12100, A0A2S3W2R0)
  alpha-D-glucose 6-phosphate = beta-D-fructose 6-phosphate [RHEA:11816]
Step 4 of 4: fructose-bisphosphate aldolase (EC 4.1.2.13). Genes: fba (KMAL_04420, A0A2S3W4X1)
  beta-D-fructose 1,6-bisphosphate = D-glyceraldehyde 3-phosphate + dihydroxyacetone phosphate [RHEA:14729]

Sub-pathway: D-glyceraldehyde 3-phosphate from glycerone phosphate
Step 1 of 1: triose-phosphate isomerase (EC 5.3.1.1). Genes: pgk (KMAL_22580, A0A2S3W0L5), tpiA (KMAL_01230, A0A2S3W5S7)
  D-glyceraldehyde 3-phosphate = dihydroxyacetone phosphate [RHEA:18585]

Sub-pathway: pyruvate from D-glyceraldehyde 3-phosphate
Step 2 of 5: phosphoglycerate kinase (EC 2.7.2.3). Genes: pgk (KMAL_08690, A0A2S3W4K0)
  (2R)-3-phosphoglycerate + ATP = (2R)-3-phospho-glyceroyl phosphate + ADP [RHEA:14801]
Step 3 of 5: phosphoglycerate mutase (2,3-diphosphoglycerate-dependent) (EC 5.4.2.11); phosphoglycerate mutase (2,3-diphosphoglycerate-independent) (EC 5.4.2.12). Genes: gpmI (KMAL_09080, A0A2S3W397)
  (2R)-2-phosphoglycerate = (2R)-3-phosphoglycerate [RHEA:15901]
Step 4 of 5: phosphopyruvate hydratase (EC 4.2.1.11). Genes: eno (KMAL_01280, A0A2S3W5T3)
  (2R)-2-phosphoglycerate = phosphoenolpyruvate + H2O [RHEA:10164]
Step 5 of 5: pyruvate kinase (EC 2.7.1.40). Genes: ttuE (KMAL_15220, A0A2S3W1Q6)
  pyruvate + ATP = phosphoenolpyruvate + ADP + H(+) [RHEA:18157]

Not placed at a step:
Other members. Genes: fda (KMAL_13260, A0A2S3W2Q5)
